AMP biosynthesis via de novo pathway in Neogobius melanostomus

Class: Purine metabolism. Proteins placed by automatic annotation (unreviewed entries).

Sub-pathway: AMP from IMP
Step 1 of 2: adenylosuccinate synthase (EC 6.3.4.4). Genes: ADSSL1 (A0A8C6U2E0), ENSNMLG00000019339.1 (A0A8C6U842), ENSNMLG00000022458.1 (A0A8C6UKU7), ENSNMLG00000024905.1 (A0A8C6URZ1), ENSNMLG00000024852.1 (A0A8C6UTZ5), ENSNMLG00000024868.1 (A0A8C6UV59), ADSS (A0A8C6UY63)
  IMP + L-aspartate + GTP = N(6)-(1,2-dicarboxyethyl)-AMP + GDP + phosphate + 2 H(+) [RHEA:15753]
Step 2 of 2: adenylosuccinate lyase (EC 4.3.2.2). Genes: ENSNMLG00000002311.1 (A0A8C6T3T5)
  N(6)-(1,2-dicarboxyethyl)-AMP = fumarate + AMP [RHEA:16853]
  (2S)-2-[5-amino-1-(5-phospho-beta-D-ribosyl)imidazole-4-carboxamido]succinate = 5-amino-1-(5-phospho-beta-D-ribosyl)imidazole-4-carboxamide + fumarate [RHEA:23920]
Step 2 of 2: adenylosuccinate lyase (EC 4.3.2.2). Genes: ENSNMLG00000002311.1 (A0A8C6T2M4)
  (2S)-2-[5-amino-1-(5-phospho-beta-D-ribosyl)imidazole-4-carboxamido]succinate = 5-amino-1-(5-phospho-beta-D-ribosyl)imidazole-4-carboxamide + fumarate [RHEA:23920]
  N(6)-(1,2-dicarboxyethyl)-AMP = fumarate + AMP [RHEA:16853]
